Organism: Legionella massiliensis. Proteins placed by automatic annotation (unreviewed entries).

Sub-pathway: L-threonine from L-aspartate
Step 1 of 5: aspartate kinase (EC 2.7.2.4). Genes: ask (BN59_02856, A0A078L072)
  L-aspartate + ATP = 4-phospho-L-aspartate + ADP [RHEA:23776]
Step 1 of 5: aspartate kinase (EC 2.7.2.4); homoserine dehydrogenase (EC 1.1.1.3). Genes: thrA (BN59_00248, A0A078KW55)
  L-aspartate + ATP = 4-phospho-L-aspartate + ADP [RHEA:23776]
  L-homoserine + NAD(+) = L-aspartate 4-semialdehyde + NADH + H(+) [RHEA:15757]
  L-homoserine + NADP(+) = L-aspartate 4-semialdehyde + NADPH + H(+) [RHEA:15761]
Step 2 of 5: aspartate-semialdehyde dehydrogenase (EC 1.2.1.11). Genes: asd2 (BN59_01926, A0A078KX67)
  L-aspartate 4-semialdehyde + phosphate + NADP(+) = 4-phospho-L-aspartate + NADPH + H(+) [RHEA:24284]
Step 4 of 5: homoserine kinase (EC 2.7.1.39). Genes: thrB (BN59_00247, A0A078KWC8)
  L-homoserine + ATP = O-phospho-L-homoserine + ADP + H(+) [RHEA:13985]
Step 5 of 5: threonine synthase (EC 4.2.3.1). Genes: thrC (BN59_00246, A0A078KSP6)
  O-phospho-L-homoserine + H2O = L-threonine + phosphate [RHEA:10840]

Not placed at a step:
Other members. Genes: lysA (BN59_02841, A0A078L061)

Pathway: L-threonine biosynthesis (amino-acid biosynthesis) in Legionella massiliensis.
